# Fructose and mannose metabolism - Acinetobacter towneri
KEGG pathway atg00051
Organism: Acinetobacter towneri (Prokaryotes > Bacteria > other Gammaproteobacteria > Acinetobacter)
Derived from the reference map by orthology, which does not show that the pathway is active here.
Class: Metabolism > Carbohydrate metabolism

Reactions
* D-Mannose 6-phosphate <=> D-Mannose 1-phosphate (R01818, EC 5.4.2.8). Catalysed by phosphomannomutase: J4G44_02915; phosphomannomutase / phosphoglucomutase: J4G44_12005.
* D-Fructose 1,6-bisphosphate => D-Fructose 6-phosphate. D-Fructose 1,6-bisphosphate + H2O <=> D-Fructose 6-phosphate + Orthophosphate (R00762, EC 3.1.3.11). Catalysed by fructose-1,6-bisphosphatase I: J4G44_06740.
* D-Fructose 1,6-bisphosphate <=> D-Glyceraldehyde 3-phosphate. D-Fructose 1,6-bisphosphate <=> Glycerone phosphate + D-Glyceraldehyde 3-phosphate (R01068, EC 4.1.2.13). Catalysed by fructose-bisphosphate aldolase, class II: J4G44_09435.
* D-Glyceraldehyde 3-phosphate <=> Glycerone phosphate (R01015, EC 5.3.1.1). Catalysed by triosephosphate isomerase (TIM): J4G44_04005.
* D-Fructose 1-phosphate <=> Glycerone phosphate + D-Glyceraldehyde (R02568, EC 4.1.2.13). Catalysed by fructose-bisphosphate aldolase, class II: J4G44_09435.
